Lipopolysaccharide Biosynthesis / Recycling in Gordonia kroppenstedtii DSM 45133 NP8 5
Subsystem of EMBL GEMs Gordonia kroppenstedtii DSM 45133 NP8 5, a genome-scale metabolic model of Gordonia kroppenstedtii DSM 45133 NP8 5. It holds 4 reactions.
The model file names no subsystems; reactions are grouped by the subsystem or pathway that their identifiers have in BiGG, VMH, KEGG or MetaCyc, so a group may be only a fragment of its pathway.

- Undecaprenyl phosphate + UDPgalactose -> UMP + Undecaprenyl-diphosphate-galactose in the cytosol. Galactosyltransferase LPS O antigen biosynthesis, no gene assigned.
- DTDP-L-rhamnose + Undecaprenyl-diphosphate-galactose -> DTDP + H+ + Undecaprenyl-diphosphate-galactose-rhamnose in the cytosol. Rhamnosyl transferase LPS O antigen biosynthesis, no gene assigned.
- GDP-D-mannose + Undecaprenyl-diphosphate-galactose-rhamnose -> GDP + H+ + Undecaprenyl-diphosphate-galactose-rhamnose-mannose in the cytosol. Mannosyl transferase LPS O antigen biosynthesis, no gene assigned.
- Undecaprenyl-diphosphate-galactose-rhamnose-mannose + CDP-abequose -> CDP + H+ + Undecaprenyl diphosphate galactose-rhamnose-mannose-abequose in the cytosol. Abequosyl transferase LPS O antigen biosynthesis, no gene assigned.